RNA processing > RNA modification
Medicago truncatula, MapMan bin assignment (PLAZA 5.0)

Identifier: 16.5
Parent bin: RNA processing
Child terms with annotated genes: RNA processing > RNA modification > adenosine deamination (3); RNA processing > RNA modification > histidine-tRNA maturation (1); RNA processing > RNA modification > tRNA-derived fragment biogenesis (30); RNA processing > RNA modification > N6-threonylcarbamoylation (12); RNA processing > RNA modification > pseudouridylation (19); RNA processing > RNA modification > dihydrouridylation (5); RNA processing > RNA modification > thiolation (5); RNA processing > RNA modification > methylthiolation (1); RNA processing > RNA modification > tRNA methylation (23); RNA processing > RNA modification > mRNA methylation (23); RNA processing > RNA modification > acetylation (3)

RNA processing > RNA modification > adenosine deamination (3):
- Medtr7g086830
- Medtr8g031440
- Medtr8g103020

RNA processing > RNA modification > histidine-tRNA maturation (1):
- Medtr7g115250

RNA processing > RNA modification > tRNA-derived fragment biogenesis (30):
Medtr0002s1200 Medtr0129s0080 Medtr1g048200 Medtr2g021750 Medtr2g021830 Medtr2g021910 Medtr2g104300 Medtr2g104330 Medtr2g104370 Medtr3g030640 Medtr3g030660 Medtr4g057825 Medtr5g022810 Medtr5g040940 Medtr5g040960 Medtr5g041010 Medtr5g041040 Medtr5g041080 Medtr5g041095 Medtr5g075480 Medtr5g086410 Medtr5g086770 Medtr5g097710 Medtr5g459500 Medtr6g071425
Medtr6g071505 Medtr6g090200 Medtr6g090230 Medtr8g013025 Medtr8g028080

RNA processing > RNA modification > N6-threonylcarbamoylation (12):
- Medtr1g007870
- Medtr1g090817
- Medtr2g105210
- Medtr3g091850
- Medtr3g465790
- Medtr4g024920
- Medtr4g059530
- Medtr4g129150
- Medtr4g459430
- Medtr6g045607
- Medtr7g034590
- Medtr8g099835

RNA processing > RNA modification > pseudouridylation (19):
Medtr4g131200, Medtr4g131270, Medtr7g029385, Medtr5g004910, Medtr1g095580, Medtr4g123970, Medtr3g098940, Medtr7g114850, Medtr4g131220, Medtr8g101250, Medtr1g083995, Medtr6g004400, Medtr3g114540, Medtr5g074640, Medtr4g131205, Medtr1g097390, Medtr1g026400, Medtr2g005830, Medtr5g074620

RNA processing > RNA modification > dihydrouridylation (5):
Medtr3g117580, Medtr8g067420, Medtr4g037515, Medtr3g030890, Medtr4g094905

RNA processing > RNA modification > thiolation (5):
Medtr3g118250, Medtr2g067080, Medtr7g091500, Medtr8g032860, Medtr5g093580

RNA processing > RNA modification > methylthiolation (1):
Medtr4g033210

RNA processing > RNA modification > tRNA methylation (23):
Medtr7g095190 Medtr8g089980 Medtr3g109360 Medtr2g460880 Medtr1g032120 Medtr2g013490 Medtr4g112015 Medtr4g059550 Medtr2g028730 Medtr2g027010 Medtr6g015885 Medtr1g050345 Medtr1g024920 Medtr4g099300 Medtr1g015770 Medtr7g110260 Medtr2g014590 Medtr4g094315 Medtr2g081230 Medtr6g011760 Medtr6g047800 Medtr2g100500 Medtr3g086950

RNA processing > RNA modification > mRNA methylation (23):
Medtr0325s0020, Medtr1g014720, Medtr1g056800, Medtr1g089865, Medtr1g100210, Medtr2g005840, Medtr2g007060, Medtr2g007120, Medtr2g022780, Medtr2g032660, Medtr2g063460, Medtr2g099870, Medtr3g077320, Medtr4g005110, Medtr4g123630, Medtr4g131840, Medtr6g032970, Medtr7g056183, Medtr7g066710, Medtr7g085500, Medtr7g094250, Medtr8g088390, Medtr8g104280

RNA processing > RNA modification > acetylation (3):
Medtr8g092060, Medtr2g028030, Medtr5g009010
